Xylan Metabolism in Streptomyces niveus SCSIO 3406
Subsystem of EMBL GEMs Streptomyces niveus SCSIO 3406, a genome-scale metabolic model of Streptomyces niveus SCSIO 3406. It holds 6 reactions and 3 genes.
The model file names no subsystems; reactions are grouped by the subsystem or pathway that their identifiers have in BiGG, VMH, KEGG or MetaCyc, so a group may be only a fragment of its pathway.

1. Alpha-glucuronidase, de-branching xylan (GLCURS1)
   H2O + Xylan (4 backbone units, 1 glcur side chain) <-> D-Glucuronate + Xylotetraose  (cytosol)

2. Exo-xylosidase (XYLOS1)
   3 H2O + Xylotetraose <-> 4 D-Xylose  (cytosol)
   Genes: WP_078077487.1 or WP_078080002.1

3. Exo-xylosidase (XYLOS2)
   2 H2O + Xylotriose <-> 3 D-Xylose  (cytosol)
   Genes: WP_078077487.1 or WP_078080002.1

4. Exo-xylosidase (XYLOS3)
   H2O + Xylobiose <-> 2 D-Xylose  (cytosol)
   Genes: WP_078077487.1 or WP_078080002.1

5. Xylanase (endo-acting) (extracellular) (XYL2e)
   H2O + Xylan (12 backbone units, 3 glcur side chain) -> Xylan (4 backbone units, 1 glcur side chain) + Xylan (8 backbone units, 2 glcur side chain)  (extracellular space)
   Genes: WP_078073479.1

6. Xylanase (endo-acting) (extracellular) (XYLe)
   H2O + Xylan (8 backbone units, 2 glcur side chain) -> 2 Xylan (4 backbone units, 1 glcur side chain)  (extracellular space)
   Genes: WP_078073479.1

Genes: WP_078073479.1, WP_078077487.1, WP_078080002.1